African trypanosomiasis - Mustela putorius furo (domestic ferret)
KEGG pathway mpuf05143
Organism: Mustela putorius furo (domestic ferret) (Eukaryotes > Animals > Mammals > Carnivora)
Genes are placed on KEGG's reference pathway by orthology. The organism may not use every step.
Class: Human Diseases > Infectious disease: parasitic

[Interactions and regulation (reference wiring, genes placed by orthology)]
* TNF induces expression of VCAM1, SELE and ICAM1.
* FASLG activates FAS by binding.
* 101676309 [TLR9] activates MYD88.
* THOP1 inhibits KNG1.
* IFNG induces expression of ICAM1 and IDO1/IDO2.
* F2RL1 activates GNAQ.
* GNAQ indirectly activates PLCB2 group (PLCB2, PLCB1, PLCB4, PLCB3).
* PLCB2 group indirectly activates PRKCA/PRKCB/PRKCG via Calcium cation.

[Genes]
* IDO1 (101672897): indoleamine 2,3-dioxygenase 1 isoform X1 [K00463; EC 1.13.11.52]
* IDO2 (101674323): indoleamine 2,3-dioxygenase 2 isoform X1 [K00463; EC 1.13.11.52]
* THOP1 (101675322): thimet oligopeptidase isoform X1 [K01392; EC 3.4.24.15]
* PRKCA (101679339): protein kinase C alpha type isoform X1 [K02677; EC 2.7.11.13]
* TNF (101687148): tumor necrosis factor isoform X1 [K03156]
* KNG1 (101670490): kininogen-1 isoform X1 [K03898]
* F2RL1 (101690048): coagulation factor II (thrombin) receptor-like 1 [K04234]
* FASLG (101687517): tumor necrosis factor ligand superfamily member 6 [K04389]
* FAS (101677976): tumor necrosis factor receptor superfamily member 6 isoform X1 [K04390]
* IL1B (101688006): interleukin-1 beta [K04519]
* GNAQ (101674115): guanine nucleotide-binding protein G(q) subunit alpha isoform X1 [K04634]
* IFNG (101693741): interferon gamma [K04687]
* MYD88 (101685422): myeloid differentiation primary response protein MyD88 isoform X1 [K04729]
* IL6 (101671465): interleukin-6 [K05405]
* IL12A (101689314): interleukin-12 subunit alpha [K05406]
* IL12B (101676232): interleukin-12 subunit beta [K05425]
* IL10 (101672145): interleukin-10 [K05443]
* IL18 (101670212): interleukin-18 [K05482]
* PLCB2 (101673753): 1-phosphatidylinositol 4,5-bisphosphate phosphodiesterase beta-2 isoform X1 [K05858; EC 3.1.4.11]
* PLCB1 (101678347): 1-phosphatidylinositol 4,5-bisphosphate phosphodiesterase beta-1 isoform X2 [K05858; EC 3.1.4.11]
* PLCB4 (101679345): 1-phosphatidylinositol 4,5-bisphosphate phosphodiesterase beta-4 isoform X1 [K05858; EC 3.1.4.11]
* PLCB3 (101687768): 1-phosphatidylinositol 4,5-bisphosphate phosphodiesterase beta-3 [K05858; EC 3.1.4.11]
* LAMA4 (101680463): laminin subunit alpha-4 isoform X1 [K06241]
* ICAM1 (101683044): intercellular adhesion molecule 1 [K06490]
* SELE (101673588): LOW QUALITY PROTEIN: E-selectin [K06494]
* VCAM1 (101683254): vascular cell adhesion protein 1 [K06527]
* APOA1 (101689587): apolipoprotein A-I [K08757]
* 101676309: toll-like receptor 9 [K10161]
* NPPA (101693245): natriuretic peptide A [K12334]
* 101682893: hemoglobin subunit beta [K13823]
* PRKCB (101680372): protein kinase C beta type isoform X1 [K19662; EC 2.7.11.13]
* PRKCG (101671536): protein kinase C gamma type [K19663; EC 2.7.11.13]
